DTDP-L-rhamnose biosynthesis in Roseivirga ehrenbergii

Class: Carbohydrate biosynthesis. Proteins placed by automatic annotation (unreviewed entries).

Member: dTDP-4-dehydrorhamnose 3,5-epimerase (EC 5.1.3.13). Genes: MB14_02805 (A0A150XBZ4)
  dTDP-4-dehydro-6-deoxy-alpha-D-glucose = dTDP-4-dehydro-beta-L-rhamnose [RHEA:16969]
Member: dTDP-4-dehydrorhamnose reductase (EC 1.1.1.133). Genes: MB14_17965 (A0A150XIQ8)
  dTDP-beta-L-rhamnose + NADP(+) = dTDP-4-dehydro-beta-L-rhamnose + NADPH + H(+) [RHEA:21796]
